AMP biosynthesis via de novo pathway in Cladophialophora carrionii

Class: Purine metabolism. Proteins placed by automatic annotation (unreviewed entries).

Sub-pathway: AMP from IMP
Step 1 of 2: adenylosuccinate synthase (EC 6.3.4.4). Genes: CLCR_08536 (A0A1C1CSU2)
  IMP + L-aspartate + GTP = N(6)-(1,2-dicarboxyethyl)-AMP + GDP + phosphate + 2 H(+) [RHEA:15753]
Step 2 of 2: adenylosuccinate lyase (EC 4.3.2.2). Genes: ADE13 (CLCR_10146, A0A1C1CYS3)
  (2S)-2-[5-amino-1-(5-phospho-beta-D-ribosyl)imidazole-4-carboxamido]succinate = 5-amino-1-(5-phospho-beta-D-ribosyl)imidazole-4-carboxamide + fumarate [RHEA:23920]
  N(6)-(1,2-dicarboxyethyl)-AMP = fumarate + AMP [RHEA:16853]
